# Lysine degradation - Dyadobacter pollutisoli
KEGG pathway dpf00310
Organism: Dyadobacter pollutisoli (Prokaryotes > Bacteria > Bacteroidota > Dyadobacter)
The steps and any description are KEGG's general ones. This genome's genes are matched to them by orthology.
Class: Metabolism > Amino acid metabolism

Reactions
- (S)-2-Hydroxyglutarate => 2-Oxoglutarate. (S)-2-Hydroxyglutarate + Quinone <=> 2-Oxoglutarate + Hydroquinone (R12217, EC 1.1.5.13). Catalysed by (S)-2-hydroxyglutarate dehydrogenase: lhgO (ON006_23710).
- Glutaryl-CoA => Crotonoyl-CoA. Glutaryl-CoA + Electron-transferring flavoprotein <=> Crotonoyl-CoA + Reduced electron-transferring flavoprotein + CO2 (R02488, EC 1.3.8.6). Catalysed by glutaryl-CoA dehydrogenase: ON006_17490.
- Acetoacetyl-CoA => Acetyl-CoA. 2 Acetyl-CoA <=> CoA + Acetoacetyl-CoA (R00238, EC 2.3.1.9). Catalysed by acetyl-CoA C-acetyltransferase: ON006_16350.
- L-Lysine <=> D-Lysine (R00460, EC 5.1.1.10). Catalysed by amino-acid racemase: ON006_27675.
- L-2-Aminoadipate 6-semialdehyde <=> L-2-Aminoadipate (R13037). Catalysed by L-aminoadipate-semialdehyde dehydrogenase: ON006_18415.
- [Dihydrolipoyllysine-residue succinyltransferase] S-glutaryldihydrolipoyllysine => Glutaryl-CoA. Glutaryl-CoA + Enzyme N6-(dihydrolipoyl)lysine <=> CoA + [Dihydrolipoyllysine-residue succinyltransferase] S-glutaryldihydrolipoyllysine (R02571, EC 2.3.1.61). Catalysed by 2-oxoglutarate dehydrogenase E2 component (dihydrolipoamide succinyltransferase): odhB (ON006_02625), ON006_08135.
- Enzyme N6-(dihydrolipoyl)lysine => Enzyme N6-(lipoyl)lysine. Enzyme N6-(dihydrolipoyl)lysine + NAD+ <=> Enzyme N6-(lipoyl)lysine + NADH + H+ (R07618, EC 1.8.1.4). Catalysed by dihydrolipoyl dehydrogenase: lpdA (ON006_26160).
- D-Lysine <=> 6-Amino-2-oxohexanoate. D-Lysine + 2-Oxo acid <=> 6-Amino-2-oxohexanoate + D-Amino acid (R02851, EC 2.6.1.21). Catalysed by D-alanine transaminase: ON006_23950.
- 4-Trimethylammoniobutanal => 4-Trimethylammoniobutanoate. 4-Trimethylammoniobutanal + NAD+ + H2O <=> 4-Trimethylammoniobutanoate + NADH + H+ (R03283, EC 1.2.1.3). Catalysed by aldehyde dehydrogenase (NAD+): ON006_15040.
